L-valine biosynthesis in Neisseria chenwenguii

Class: Amino-acid biosynthesis. Proteins placed by automatic annotation (unreviewed entries).

Sub-pathway: L-valine from pyruvate
Step 1 of 4: acetolactate synthase (EC 2.2.1.6). Genes: BG910_09170 (A0A220S306), ilvB (BG910_09165, A0A220S334)
  2 pyruvate + H(+) = (2S)-2-acetolactate + CO2 [RHEA:25249]
Step 2 of 4: ketol-acid reductoisomerase (NADP(+)) (EC 1.1.1.86); ketol-acid reductoisomerase [NAD(P)(+)] (EC 1.1.1.383). Genes: ilvC (BG910_09180, A0A220S5B4)
  (2R)-2,3-dihydroxy-3-methylbutanoate + NADP(+) = (2S)-2-acetolactate + NADPH + H(+) [RHEA:22068]
  (2R,3R)-2,3-dihydroxy-3-methylpentanoate + NADP(+) = (S)-2-ethyl-2-hydroxy-3-oxobutanoate + NADPH + H(+) [RHEA:13493]
Step 3 of 4: dihydroxy-acid dehydratase (EC 4.2.1.9). Genes: ilvD (BG910_10285, A0A220S3K5)
  (2R)-2,3-dihydroxy-3-methylbutanoate = 3-methyl-2-oxobutanoate + H2O [RHEA:24809]
  (2R,3R)-2,3-dihydroxy-3-methylpentanoate = (S)-3-methyl-2-oxopentanoate + H2O [RHEA:27694]
Step 4 of 4: branched-chain-amino-acid transaminase (EC 2.6.1.42). Genes: BG910_08135 (A0A220S2K9)
  L-valine + 2-oxoglutarate = 3-methyl-2-oxobutanoate + L-glutamate [RHEA:24813]
  L-leucine + 2-oxoglutarate = 4-methyl-2-oxopentanoate + L-glutamate [RHEA:18321]
  L-isoleucine + 2-oxoglutarate = (S)-3-methyl-2-oxopentanoate + L-glutamate [RHEA:24801]
